KBase model GCF_000015225.1: Histidine metabolism
Organism: Thermofilum pendens Hrk 5
4 reactions.
The model file names no subsystems; reactions are grouped by the subsystem or pathway that their identifiers have in BiGG, VMH, KEGG or MetaCyc, so a group may be only a fragment of its pathway.

1. N-carbamyl-L-glutamate amidohydrolase, EC 3.5.1.87
   CO2 + NH3 + L-Glutamate => H2O + 2 H+ + N-Carbamyl-L-glutamate  (cytosol)

2. rxn03329
   H+ + N-Carbamyl-L-glutamate => H2O + Hydantoin-propionate  (cytosol)

3. 4,5-Dihydro-4-oxo-5-imidazolepropanoate hydro-lyase, EC 4.2.1.49
   H+ + 4-Imidazolone-5-propanoate => H2O + Urocanate  (cytosol)

4. L-histidine ammonia-lyase (urocanate-forming), EC 4.3.1.3
   NH3 + Urocanate => L-Histidine  (cytosol)